Glycerol degradation via glycerol kinase pathway in Microcaecilia unicolor

Class: Polyol metabolism. Proteins placed by automatic annotation (unreviewed entries).

Other members. Genes: GK (A0A6P7Y659), GK5 (A0A6P7Z4W8)
